One subsystem of AGORA2 Micrococcus luteus 1058 MLUT, a genome-scale metabolic model of Micrococcus luteus 1058 MLUT, version 2.01: 10 reactions and 17 genes.
Reactions are grouped by the subsystem they have in other AGORA2 strains.

reaction | equation | compartment | EC | gene rule | PMID
ATP synthase (four protons for one ATP) | ADP [cytoplasm] + 4 proton [extracellular] + hydrogenphosphate [cytoplasm] -> ATP [cytoplasm] + Water [cytoplasm] + 3 proton [cytoplasm] | several | 3.6.3.14 | Micrococcus_luteus_1058_MLUT__.RAST.CDS.2264 and unknown gene and Micrococcus_luteus_1058_MLUT__.RAST.CDS.2263 and Micrococcus_luteus_1058_MLUT__.RAST.CDS.2261 and Micrococcus_luteus_1058_MLUT__.RAST.CDS.2260 and unknown genes and Micrococcus_luteus_1058_MLUT__.RAST.CDS.2262 | -
cytochrome-c oxidase (2 protons) | 2 Ferrocytochrome C + 2 proton + 0.5 O2 -> 2 Ferricytochrome c + Water | cytoplasm | 1.9.3.1 | Micrococcus_luteus_1058_MLUT__.RAST.CDS.1580 or Micrococcus_luteus_1058_MLUT__.RAST.CDS.1581 or Micrococcus_luteus_1058_MLUT__.RAST.CDS.40 | -
cytochrome-c oxidase (H+/e- = 2) | 2 Ferrocytochrome C [cytoplasm] + 6 proton [cytoplasm] + 0.5 O2 [cytoplasm] -> 2 Ferricytochrome c [cytoplasm] + Water [cytoplasm] + 4 proton [extracellular] | several | 1.9.3.1 | Micrococcus_luteus_1058_MLUT__.RAST.CDS.40 and unknown gene and Micrococcus_luteus_1058_MLUT__.RAST.CDS.1581 and Micrococcus_luteus_1058_MLUT__.RAST.CDS.1580 | -
cytochrome oxidase bd (ubiquinol-8: 2 protons) | 2 proton [cytoplasm] + 0.5 O2 [cytoplasm] + Ubiquinol-8 [cytoplasm] -> Water [cytoplasm] + 2 proton [extracellular] + Ubiquinone-8 [cytoplasm] | several | 1.10.3.14 | (Micrococcus_luteus_1058_MLUT__.RAST.CDS.1304 and Micrococcus_luteus_1058_MLUT__.RAST.CDS.1305) or unknown genes and Micrococcus_luteus_1058_MLUT__.RAST.CDS.84 and unknown genes and Micrococcus_luteus_1058_MLUT__.RAST.CDS.43 and unknown genes and Micrococcus_luteus_1058_MLUT__.RAST.CDS.42 and unknown genes and (Micrococcus_luteus_1058_MLUT__.RAST.CDS.1303 or Micrococcus_luteus_1058_MLUT__.RAST.CDS.1103) and (Micrococcus_luteus_1058_MLUT__.RAST.CDS.1103 or Micrococcus_luteus_1058_MLUT__.RAST.CDS.1303) and unknown genes | -
ferredoxin oxidoreductase | Reduced ferredoxin + Nicotinamide adenine dinucleotide phosphate <-> Oxidized ferredoxin + proton + Nicotinamide adenine dinucleotide phosphate - reduced | cytoplasm | 1.18.1.2 | Micrococcus_luteus_1058_MLUT__.RAST.CDS.2084 | -
hydrogenase (ubiquinone-8: 2 protons) | Hydrogen [cytoplasm] + 2 proton [cytoplasm] + Ubiquinone-8 [cytoplasm] -> 2 proton [extracellular] + Ubiquinol-8 [cytoplasm] | several | 1.12.99.6 | unknown genes and Micrococcus_luteus_1058_MLUT__.RAST.CDS.1305 and unknown gene | -
NADH dehydrogenase (ubiquinone-8 ) | proton + Nicotinamide adenine dinucleotide - reduced + Ubiquinone-8 -> Nicotinamide adenine dinucleotide + Ubiquinol-8 | cytoplasm | 1.6.5.3 | Micrococcus_luteus_1058_MLUT__.RAST.CDS.1344 | -
NADH dehydrogenase (demethylmenaquinone-8 & 0 protons) | 2-Demethylmenaquinone 8 + proton + Nicotinamide adenine dinucleotide - reduced -> 2-Demethylmenaquinol 8 + Nicotinamide adenine dinucleotide | cytoplasm | 1.6.5.3 | Micrococcus_luteus_1058_MLUT__.RAST.CDS.1344 | -
cytochrome oxidase bd (menaquinol-8: 2 protons) | 2 proton [cytoplasm] + Menaquinol 8 [cytoplasm] + 0.5 O2 [cytoplasm] -> Water [cytoplasm] + 2 proton [extracellular] + Menaquinone 8 [cytoplasm] | several | 1.10.3.12 | Micrococcus_luteus_1058_MLUT__.RAST.CDS.43 or Micrococcus_luteus_1058_MLUT__.RAST.CDS.1305 or Micrococcus_luteus_1058_MLUT__.RAST.CDS.42 or Micrococcus_luteus_1058_MLUT__.RAST.CDS.1304 or Micrococcus_luteus_1058_MLUT__.RAST.CDS.84 | -
NADH dehydrogenase (menaquinone-8 & 0 protons) | proton + Menaquinone 8 + Nicotinamide adenine dinucleotide - reduced -> Menaquinol 8 + Nicotinamide adenine dinucleotide | cytoplasm | 1.6.5.3 | Micrococcus_luteus_1058_MLUT__.RAST.CDS.1344 | -

Genes: Micrococcus_luteus_1058_MLUT__.RAST.CDS.2264, Micrococcus_luteus_1058_MLUT__.RAST.CDS.2263, Micrococcus_luteus_1058_MLUT__.RAST.CDS.2261, Micrococcus_luteus_1058_MLUT__.RAST.CDS.2260, Micrococcus_luteus_1058_MLUT__.RAST.CDS.2262, Micrococcus_luteus_1058_MLUT__.RAST.CDS.1580, Micrococcus_luteus_1058_MLUT__.RAST.CDS.1581, Micrococcus_luteus_1058_MLUT__.RAST.CDS.40, Micrococcus_luteus_1058_MLUT__.RAST.CDS.1304, Micrococcus_luteus_1058_MLUT__.RAST.CDS.1305, Micrococcus_luteus_1058_MLUT__.RAST.CDS.84, Micrococcus_luteus_1058_MLUT__.RAST.CDS.43, Micrococcus_luteus_1058_MLUT__.RAST.CDS.42, Micrococcus_luteus_1058_MLUT__.RAST.CDS.1303, Micrococcus_luteus_1058_MLUT__.RAST.CDS.1103, Micrococcus_luteus_1058_MLUT__.RAST.CDS.2084, Micrococcus_luteus_1058_MLUT__.RAST.CDS.1344

Subsystem: Respiration